O-Antigen repeat unit biosynthesis - Paraglaciecola mesophila
KEGG pathway pmes00542
Organism: Paraglaciecola mesophila (Prokaryotes > Bacteria > other Gammaproteobacteria > Paraglaciecola)
The steps and any description are KEGG's general ones. This genome's genes are matched to them by orthology.
Class: Metabolism > Glycan biosynthesis and metabolism

Genes:
  FX988_03703: Undecaprenyl-phosphate alpha-N-acetylglucosaminyl 1-phosphate transferase [K02851; EC 2.7.8.33, 2.7.8.35]
